Coenzyme metabolism > lipoic acid biosynthesis > lipoyltransferase
Acer truncatum, MapMan bin assignment (PLAZA 5.0)

Identifier: 7.15.2
Parent bin: Coenzyme metabolism > lipoic acid biosynthesis

Genes assigned to this bin (2):
- Atru.chr13.576
- Atru.chr3.2466
